Ligand: EDN1
Organism: Equus caballus

Receptors in cell-cell communication lists:
1. EDNRA: listed by ConnectomeDB2025; inferred from the human pair; PMID 10770212, 7647976, 9082970
2. EDNRB (Endothelin receptor type B): listed by ConnectomeDB2025; inferred from the human pair; PMID 12972292, 1713452, 2175397, 7524189